Ligand: LRPAP1
Organism: Pan troglodytes

Receptors in cell-cell communication lists:
- IFNAR1: listed by ConnectomeDB2025; inferred from the human pair; PMID 37743411
- LDLR: listed by ConnectomeDB2025; inferred from the human pair; PMID 7822276
- LRP1: listed by ConnectomeDB2025; inferred from the human pair; PMID 1374383, 1718973
- LRP2: listed by ConnectomeDB2025; inferred from the human pair; PMID 7512726